Organism: Rattus norvegicus (translated from human by orthology)

Regulation collected from pathway and interaction resources:
Binding partners, no direction known: Supt5h [HPRD, SPIKE; PMID 16169070, 17145710]

Target: C3h9orf78
Identifier: A0A096MJX5